Riboflavin biosynthesis in Chryseobacterium oncorhynchi

Class: Cofactor biosynthesis. Proteins placed by automatic annotation (unreviewed entries).

Sub-pathway: 2-hydroxy-3-oxobutyl phosphate from D-ribulose 5-phosphate
Step 1 of 1: 3,4-dihydroxy-2-butanone-4-phosphate synthase (EC 4.1.99.12). Genes: ribB (C1638_013825, A0A316WP09), ribB (C1638_014715, A0A316WS25)
  D-ribulose 5-phosphate = (2S)-2-hydroxy-3-oxobutyl phosphate + formate + H(+) [RHEA:18457]

Sub-pathway: 5-amino-6-(D-ribitylamino)uracil from GTP
Step 1 of 4: GTP cyclohydrolase II (EC 3.5.4.25). Genes: ribA (C1638_020400, A0A316WIN2)
  GTP + 4 H2O = 2,5-diamino-6-hydroxy-4-(5-phosphoribosylamino)-pyrimidine + formate + 2 phosphate + 3 H(+) [RHEA:23704]
Step 2 of 4: diaminohydroxyphosphoribosylaminopyrimidine deaminase (EC 3.5.4.26); 5-amino-6-(5-phosphoribosylamino)uracil reductase (EC 1.1.1.193). Genes: ribD (C1638_017220, A0A316WPA8)
  2,5-diamino-6-hydroxy-4-(5-phosphoribosylamino)-pyrimidine + H2O + H(+) = 5-amino-6-(5-phospho-D-ribosylamino)uracil + NH4(+) [RHEA:21868]
  5-amino-6-(5-phospho-D-ribitylamino)uracil + NADP(+) = 5-amino-6-(5-phospho-D-ribosylamino)uracil + NADPH + H(+) [RHEA:17845]

Sub-pathway: riboflavin from 2-hydroxy-3-oxobutyl phosphate and 5-amino-6-(D-ribitylamino)uracil
Step 1 of 2: 6,7-dimethyl-8-ribityllumazine synthase (EC 2.5.1.78). Genes: ribH (C1638_011615, A0A316X0U3)
  (2S)-2-hydroxy-3-oxobutyl phosphate + 5-amino-6-(D-ribitylamino)uracil = 6,7-dimethyl-8-(1-D-ribityl)lumazine + phosphate + 2 H2O + H(+) [RHEA:26152]
